Flavonoid biosynthesis in Triticum aestivum

Class: Secondary metabolite biosynthesis. Proteins placed by automatic annotation (unreviewed entries).

Other members. Genes: CHI (Q4AEC1), LOC123113970 (W5FJN1), LOC123125981 (W5QKY9), LOC123105650 (W5QKZ0), CHI1 (A0A346D784), Chi-A1 (CFC21_068557, A0A3B6KS95), Chi-B1 (CFC21_074453, A0A3B6LWE0), LOC123160748 (A0A3B6SDX3)
